Fatty Acid Metabolism in Paracoccus alkenifer DSM 11593
Subsystem of EMBL GEMs Paracoccus alkenifer DSM 11593, a genome-scale metabolic model of Paracoccus alkenifer DSM 11593. It holds 3 reactions.
The model file names no subsystems; reactions are grouped by the subsystem or pathway that their identifiers have in BiGG, VMH, KEGG or MetaCyc, so a group may be only a fragment of its pathway.

1. Fatty acid oxidation (tetradecanoate) (FAO1)
   ATP + 7 CoA + 6 FAD + 6 H2O + 6 NAD+ + Tetradecanoate (n-C14:0) -> 7 Acetyl-CoA + AMP + 6 FADH2 + 6 H+ + 6 NADH + Diphosphate  (cytosol)

2. Fatty acid oxidation (n-C16:0) (FAO2)
   ATP + 8 CoA + 7 FAD + 7 H2O + Hexadecanoate (n-C16:0) + 7 NAD+ -> 8 Acetyl-CoA + AMP + 7 FADH2 + 7 H+ + 7 NADH + Diphosphate  (cytosol)

3. Fatty acid oxidation (octadecanoate) (FAO3)
   ATP + 9 CoA + 8 FAD + 8 H2O + 8 NAD+ + Octadecanoate (n-C18:0) -> 9 Acetyl-CoA + AMP + 8 FADH2 + 8 H+ + 8 NADH + Diphosphate  (cytosol)